Organism: Candidatus Kinetoplastidibacterium blastocrithidiae TCC012E. Proteins placed by automatic annotation (unreviewed entries).

Sub-pathway: glutathione from L-cysteine and L-glutamate
Step 1 of 2: glutamate--cysteine ligase (EC 6.3.2.2). Genes: gshA (BCUE_0279, M1LZL8)
  L-cysteine + L-glutamate + ATP = gamma-L-glutamyl-L-cysteine + ADP + phosphate + H(+) [RHEA:13285]
Step 2 of 2: glutathione synthase (EC 6.3.2.3). Genes: gshB (BCUE_0459, M1M028)
  gamma-L-glutamyl-L-cysteine + glycine + ATP = glutathione + ADP + phosphate + H(+) [RHEA:13557]

Pathway: glutathione biosynthesis (sulfur metabolism) in Candidatus Kinetoplastidibacterium blastocrithidiae TCC012E.
